Organism: Cucumis sativus
Source: PlantRegMap (part 1 of 2)
Method: promoter scan with the factor's binding motif, no further support

Genes with the motif in their promoter (4049):
Cucsa.139150, Cucsa.311520, Cucsa.086950, Cucsa.321620, Cucsa.257720, Cucsa.126750, Cucsa.070840, Cucsa.340920, Cucsa.184860, Cucsa.334240, Cucsa.050900, Cucsa.301950, Cucsa.157020, Cucsa.240850, Cucsa.142980, Cucsa.112320, Cucsa.109780, Cucsa.047260, Cucsa.385140, Cucsa.108110, Cucsa.364340, Cucsa.066020, Cucsa.199720, Cucsa.253690, Cucsa.092450,
Cucsa.259660, Cucsa.255180, Cucsa.271370, Cucsa.388750, Cucsa.097770, Cucsa.313810, Cucsa.280810, Cucsa.074760, Cucsa.104160, Cucsa.046130, Cucsa.073130, Cucsa.306940, Cucsa.177490, Cucsa.135500, Cucsa.302290, Cucsa.349590, Cucsa.017470, Cucsa.087790, Cucsa.271530, Cucsa.258220, Cucsa.328170, Cucsa.311230, Cucsa.095460, Cucsa.219850, Cucsa.138740,
Cucsa.077890, Cucsa.352440, Cucsa.365610, Cucsa.043130, Cucsa.077230, Cucsa.101540, Cucsa.244550, Cucsa.103730, Cucsa.130760, Cucsa.196890, Cucsa.057820, Cucsa.244580, Cucsa.251070, Cucsa.318860, Cucsa.085240, Cucsa.120120, Cucsa.313600, Cucsa.156040, Cucsa.165870, Cucsa.122890, Cucsa.201740, Cucsa.158660, Cucsa.308900, Cucsa.219400, Cucsa.072960,
Cucsa.105190, Cucsa.291770, Cucsa.107930, Cucsa.230790, Cucsa.272230, Cucsa.379730, Cucsa.103410, Cucsa.127860, Cucsa.229270, Cucsa.391760, Cucsa.357410, Cucsa.312010, Cucsa.051040, Cucsa.142490, Cucsa.370590, Cucsa.091070, Cucsa.140740, Cucsa.322630, Cucsa.352430, Cucsa.024010, Cucsa.394810, Cucsa.337380, Cucsa.091400, Cucsa.242220, Cucsa.281620,
Cucsa.284160, Cucsa.322390, Cucsa.066640, Cucsa.306610, Cucsa.129720, Cucsa.129570, Cucsa.255560, Cucsa.124980, Cucsa.366530, Cucsa.258740, Cucsa.180730, Cucsa.017420, Cucsa.197110, Cucsa.158870, Cucsa.139220, Cucsa.088950, Cucsa.375430, Cucsa.259410, Cucsa.128230, Cucsa.282740, Cucsa.260150, Cucsa.253540, Cucsa.218410, Cucsa.251880, Cucsa.196490,
Cucsa.086050, Cucsa.048980, Cucsa.014060, Cucsa.342510, Cucsa.261690, Cucsa.280690, Cucsa.263500, Cucsa.038040, Cucsa.272160, Cucsa.268960, Cucsa.193300, Cucsa.195620, Cucsa.205600, Cucsa.284140, Cucsa.198330, Cucsa.155260, Cucsa.183360, Cucsa.298420, Cucsa.112760, Cucsa.087960, Cucsa.100980, Cucsa.382140, Cucsa.141840, Cucsa.109190, Cucsa.054220,
Cucsa.178140, Cucsa.197490, Cucsa.359560, Cucsa.200030, Cucsa.002550, Cucsa.128390, Cucsa.181980, Cucsa.322980, Cucsa.313020, Cucsa.204430, Cucsa.256340, Cucsa.254040, Cucsa.213650, Cucsa.383510, Cucsa.140340, Cucsa.053440, Cucsa.332750, Cucsa.019360, Cucsa.327650, Cucsa.120560, Cucsa.365910, Cucsa.077490, Cucsa.253240, Cucsa.340170, Cucsa.385310,
Cucsa.213120, Cucsa.075610, Cucsa.289160, Cucsa.050850, Cucsa.120360, Cucsa.218840, Cucsa.352930, Cucsa.311740, Cucsa.292550, Cucsa.236490, Cucsa.213370, Cucsa.394760, Cucsa.298460, Cucsa.249410, Cucsa.244240, Cucsa.142320, Cucsa.084370, Cucsa.280450, Cucsa.321510, Cucsa.358620, Cucsa.074250, Cucsa.380880, Cucsa.095700, Cucsa.123190, Cucsa.059120,
Cucsa.102300, Cucsa.154560, Cucsa.104200, Cucsa.014030, Cucsa.050250, Cucsa.366490, Cucsa.205090, Cucsa.118890, Cucsa.163740, Cucsa.363020, Cucsa.325870, Cucsa.218380, Cucsa.175410, Cucsa.138960, Cucsa.161540, Cucsa.116280, Cucsa.277310, Cucsa.012060, Cucsa.146980, Cucsa.131870, Cucsa.045480, Cucsa.365850, Cucsa.359470, Cucsa.339510, Cucsa.285350,
Cucsa.385720, Cucsa.165380, Cucsa.381800, Cucsa.196750, Cucsa.340010, Cucsa.312650, Cucsa.185430, Cucsa.213060, Cucsa.077600, Cucsa.029910, Cucsa.241310, Cucsa.124470, Cucsa.257250, Cucsa.041770, Cucsa.391710, Cucsa.388040, Cucsa.335480, Cucsa.218080, Cucsa.149350, Cucsa.232020, Cucsa.219560, Cucsa.078520, Cucsa.163720, Cucsa.148640, Cucsa.213450,
Cucsa.242720, Cucsa.084920, Cucsa.121180, Cucsa.114720, Cucsa.195690, Cucsa.220100, Cucsa.360630, Cucsa.348540, Cucsa.007170, Cucsa.167010, Cucsa.085280, Cucsa.282940, Cucsa.132410, Cucsa.067270, Cucsa.119120, Cucsa.338730, Cucsa.050960, Cucsa.075530, Cucsa.136770, Cucsa.086230, Cucsa.051050, Cucsa.121810, Cucsa.057600, Cucsa.258410, Cucsa.055990,
Cucsa.096450, Cucsa.181150, Cucsa.061700, Cucsa.226910, Cucsa.151820, Cucsa.140600, Cucsa.193660, Cucsa.357510, Cucsa.151330, Cucsa.069720, Cucsa.051910, Cucsa.129730, Cucsa.043170, Cucsa.111730, Cucsa.044640, Cucsa.352630, Cucsa.307120, Cucsa.225270, Cucsa.364430, Cucsa.106370, Cucsa.126260, Cucsa.310890, Cucsa.242560, Cucsa.106410, Cucsa.177250,
Cucsa.167030, Cucsa.117930, Cucsa.056200, Cucsa.149450, Cucsa.052750, Cucsa.072990, Cucsa.259890, Cucsa.255570, Cucsa.304160, Cucsa.391820, Cucsa.037120, Cucsa.205500, Cucsa.395040, Cucsa.172970, Cucsa.124960, Cucsa.260380, Cucsa.341560, Cucsa.192520, Cucsa.367050, Cucsa.226070, Cucsa.078170, Cucsa.166110, Cucsa.310380, Cucsa.219880, Cucsa.130730,
Cucsa.101740, Cucsa.191640, Cucsa.156900, Cucsa.228280, Cucsa.388610, Cucsa.212860, Cucsa.104060, Cucsa.169270, Cucsa.134490, Cucsa.239740, Cucsa.139240, Cucsa.048450, Cucsa.359540, Cucsa.065770, Cucsa.251650, Cucsa.180190, Cucsa.218490, Cucsa.038070, Cucsa.307160, Cucsa.242770, Cucsa.104690, Cucsa.243990, Cucsa.105950, Cucsa.310280, Cucsa.065410,
Cucsa.308590, Cucsa.022860, Cucsa.128440, Cucsa.337020, Cucsa.159350, Cucsa.313430, Cucsa.152900, Cucsa.242890, Cucsa.341570, Cucsa.109250, Cucsa.058640, Cucsa.136810, Cucsa.025120, Cucsa.212700, Cucsa.058420, Cucsa.157370, Cucsa.339800, Cucsa.254540, Cucsa.234120, Cucsa.397780, Cucsa.135180, Cucsa.192470, Cucsa.254020, Cucsa.386600, Cucsa.197330,
Cucsa.088350, Cucsa.261710, Cucsa.251110, Cucsa.155270, Cucsa.365620, Cucsa.255650, Cucsa.200420, Cucsa.321750, Cucsa.374680, Cucsa.242010, Cucsa.312570, Cucsa.112000, Cucsa.083740, Cucsa.178750, Cucsa.199320, Cucsa.219590, Cucsa.307870, Cucsa.165650, Cucsa.099240, Cucsa.148010, Cucsa.284450, Cucsa.395100, Cucsa.061600, Cucsa.212000, Cucsa.012680,
Cucsa.241360, Cucsa.252970, Cucsa.129350, Cucsa.331930, Cucsa.042460, Cucsa.309270, Cucsa.152060, Cucsa.259820, Cucsa.249370, Cucsa.220240, Cucsa.397320, Cucsa.342830, Cucsa.213750, Cucsa.201190, Cucsa.244290, Cucsa.307500, Cucsa.387830, Cucsa.127990, Cucsa.042210, Cucsa.342620, Cucsa.332570, Cucsa.383830, Cucsa.153390, Cucsa.283990, Cucsa.308060,
Cucsa.175810, Cucsa.241540, Cucsa.111160, Cucsa.031790, Cucsa.178180, Cucsa.256910, Cucsa.098330, Cucsa.155470, Cucsa.255780, Cucsa.322290, Cucsa.271440, Cucsa.238210, Cucsa.235650, Cucsa.368380, Cucsa.047020, Cucsa.212440, Cucsa.176110, Cucsa.366420, Cucsa.187490, Cucsa.286070, Cucsa.104470, Cucsa.032120, Cucsa.193020, Cucsa.117320, Cucsa.118420,
Cucsa.342670, Cucsa.368590, Cucsa.394790, Cucsa.176820, Cucsa.153130, Cucsa.242500, Cucsa.045450, Cucsa.086340, Cucsa.025240, Cucsa.257440, Cucsa.046580, Cucsa.391510, Cucsa.130460, Cucsa.054660, Cucsa.042720, Cucsa.105370, Cucsa.100350, Cucsa.207660, Cucsa.326000, Cucsa.321420, Cucsa.181190, Cucsa.192690, Cucsa.160090, Cucsa.036170, Cucsa.083810,
Cucsa.254300, Cucsa.300540, Cucsa.167090, Cucsa.291780, Cucsa.056180, Cucsa.232600, Cucsa.127380, Cucsa.147750, Cucsa.083320, Cucsa.286060, Cucsa.119040, Cucsa.383580, Cucsa.069380, Cucsa.165800, Cucsa.197310, Cucsa.341840, Cucsa.273440, Cucsa.254130, Cucsa.283870, Cucsa.272060, Cucsa.373400, Cucsa.301830, Cucsa.013950, Cucsa.148470, Cucsa.219160,
Cucsa.365360, Cucsa.207440, Cucsa.203600, Cucsa.341260, Cucsa.106910, Cucsa.011070, Cucsa.022200, Cucsa.286330, Cucsa.288860, Cucsa.119720, Cucsa.084740, Cucsa.115690, Cucsa.132460, Cucsa.257160, Cucsa.236940, Cucsa.293480, Cucsa.273570, Cucsa.180970, Cucsa.079120, Cucsa.160710, Cucsa.218760, Cucsa.340000, Cucsa.012480, Cucsa.004430, Cucsa.103350,
Cucsa.212640, Cucsa.100050, Cucsa.244510, Cucsa.174710, Cucsa.385110, Cucsa.320640, Cucsa.124920, Cucsa.213420, Cucsa.213780, Cucsa.095140, Cucsa.159820, Cucsa.257790, Cucsa.124800, Cucsa.348890, Cucsa.255060, Cucsa.249950, Cucsa.185080, Cucsa.250510, Cucsa.101720, Cucsa.037090, Cucsa.148320, Cucsa.339060, Cucsa.362620, Cucsa.011800, Cucsa.149930,
Cucsa.096780, Cucsa.044080, Cucsa.105800, Cucsa.394980, Cucsa.149870, Cucsa.123710, Cucsa.109610, Cucsa.012440, Cucsa.122850, Cucsa.149200, Cucsa.225470, Cucsa.339570, Cucsa.130560, Cucsa.135620, Cucsa.394430, Cucsa.103370, Cucsa.017390, Cucsa.135840, Cucsa.285450, Cucsa.160020, Cucsa.003950, Cucsa.320290, Cucsa.241860, Cucsa.397960, Cucsa.352450,
Cucsa.111580, Cucsa.311570, Cucsa.078140, Cucsa.379710, Cucsa.250570, Cucsa.102800, Cucsa.392460, Cucsa.258960, Cucsa.242710, Cucsa.099600, Cucsa.165060, Cucsa.094420, Cucsa.181790, Cucsa.046590, Cucsa.306440, Cucsa.378890, Cucsa.197390, Cucsa.113470, Cucsa.375260, Cucsa.207580, Cucsa.094920, Cucsa.105650, Cucsa.108520, Cucsa.097910, Cucsa.312710,
Cucsa.059680, Cucsa.079810, Cucsa.337750, Cucsa.364160, Cucsa.106980, Cucsa.006310, Cucsa.251170, Cucsa.103140, Cucsa.095600, Cucsa.394180, Cucsa.385670, Cucsa.099440, Cucsa.307780, Cucsa.241260, Cucsa.059010, Cucsa.076990, Cucsa.368350, Cucsa.094970, Cucsa.066910, Cucsa.232300, Cucsa.236610, Cucsa.346070, Cucsa.297720, Cucsa.119220, Cucsa.086780,
Cucsa.398210, Cucsa.162100, Cucsa.318580, Cucsa.273540, Cucsa.146550, Cucsa.006280, Cucsa.251690, Cucsa.366780, Cucsa.284120, Cucsa.042780, Cucsa.149960, Cucsa.145320, Cucsa.337450, Cucsa.132830, Cucsa.179920, Cucsa.141700, Cucsa.163260, Cucsa.088080, Cucsa.342120, Cucsa.053470, Cucsa.077090, Cucsa.108160, Cucsa.065880, Cucsa.395730, Cucsa.185810,
Cucsa.308190, Cucsa.052670, Cucsa.150290, Cucsa.362490, Cucsa.054540, Cucsa.197050, Cucsa.066550, Cucsa.156360, Cucsa.103720, Cucsa.182060, Cucsa.089790, Cucsa.257570, Cucsa.359410, Cucsa.092400, Cucsa.271710, Cucsa.096340, Cucsa.374310, Cucsa.272280, Cucsa.139260, Cucsa.310930, Cucsa.360080, Cucsa.275700, Cucsa.077140, Cucsa.105340, Cucsa.278970,
Cucsa.237810, Cucsa.155020, Cucsa.308450, Cucsa.320190, Cucsa.258820, Cucsa.180200, Cucsa.313450, Cucsa.068360, Cucsa.358600, Cucsa.352950, Cucsa.097400, Cucsa.303750, Cucsa.111430, Cucsa.095920, Cucsa.099590, Cucsa.181970, Cucsa.346280, Cucsa.135690, Cucsa.320220, Cucsa.122310, Cucsa.090770, Cucsa.073110, Cucsa.244570, Cucsa.112540, Cucsa.043110,
Cucsa.073090, Cucsa.116360, Cucsa.045730, Cucsa.228410, Cucsa.198740, Cucsa.090460, Cucsa.012730, Cucsa.140520, Cucsa.285960, Cucsa.069440, Cucsa.077510, Cucsa.249960, Cucsa.336880, Cucsa.303390, Cucsa.367100, Cucsa.184270, Cucsa.111940, Cucsa.385640, Cucsa.219050, Cucsa.381900, Cucsa.397240, Cucsa.252730, Cucsa.115570, Cucsa.104730, Cucsa.194260,
Cucsa.192080, Cucsa.308040, Cucsa.112470, Cucsa.300610, Cucsa.379750, Cucsa.307240, Cucsa.242750, Cucsa.253090, Cucsa.032500, Cucsa.142390, Cucsa.213560, Cucsa.241600, Cucsa.143450, Cucsa.242600, Cucsa.118700, Cucsa.088030, Cucsa.307050, Cucsa.069160, Cucsa.095070, Cucsa.147040, Cucsa.102580, Cucsa.178610, Cucsa.094590, Cucsa.250150, Cucsa.121580,
Cucsa.004610, Cucsa.179740, Cucsa.187210, Cucsa.136800, Cucsa.074450, Cucsa.094100, Cucsa.232510, Cucsa.341180, Cucsa.218430, Cucsa.302470, Cucsa.107850, Cucsa.192570, Cucsa.162990, Cucsa.311440, Cucsa.163040, Cucsa.278240.2, Cucsa.328060, Cucsa.299780, Cucsa.352670, Cucsa.329680, Cucsa.319630, Cucsa.129540, Cucsa.345780, Cucsa.200210, Cucsa.342230,
Cucsa.207420, Cucsa.176170, Cucsa.106490, Cucsa.145060, Cucsa.126140, Cucsa.321380, Cucsa.169110, Cucsa.045310, Cucsa.198490, Cucsa.043320, Cucsa.122420, Cucsa.218790, Cucsa.101390, Cucsa.368470, Cucsa.172930, Cucsa.201350, Cucsa.065370, Cucsa.124020, Cucsa.051700, Cucsa.120840, Cucsa.382010, Cucsa.353250, Cucsa.012010, Cucsa.135600, Cucsa.257580,
Cucsa.084780, Cucsa.063170, Cucsa.090710, Cucsa.097210, Cucsa.022160, Cucsa.334780, Cucsa.357650, Cucsa.370500, Cucsa.130020, Cucsa.198100, Cucsa.272800, Cucsa.272440, Cucsa.332480, Cucsa.118670, Cucsa.165190, Cucsa.136160, Cucsa.145100, Cucsa.348550, Cucsa.255340, Cucsa.107660, Cucsa.075490, Cucsa.311670, Cucsa.308540, Cucsa.144380, Cucsa.274750,
Cucsa.204990, Cucsa.064820, Cucsa.339350, Cucsa.098240, Cucsa.040380, Cucsa.306930, Cucsa.216930, Cucsa.133380, Cucsa.255410, Cucsa.178240, Cucsa.342520, Cucsa.143740, Cucsa.341050, Cucsa.306030, Cucsa.164840, Cucsa.132270, Cucsa.184340, Cucsa.079440, Cucsa.047640, Cucsa.098300, Cucsa.285710, Cucsa.260330, Cucsa.353200, Cucsa.213740, Cucsa.359120,
Cucsa.306830, Cucsa.252880, Cucsa.311560, Cucsa.057970, Cucsa.185090, Cucsa.359220, Cucsa.158670, Cucsa.115670, Cucsa.119680, Cucsa.117920, Cucsa.031210, Cucsa.161730, Cucsa.235800, Cucsa.089980, Cucsa.109680, Cucsa.178520, Cucsa.012910, Cucsa.139420, Cucsa.095250, Cucsa.231800, Cucsa.357540, Cucsa.352140, Cucsa.251470, Cucsa.340400, Cucsa.125500,
Cucsa.105400, Cucsa.280190, Cucsa.367010, Cucsa.032300, Cucsa.165090, Cucsa.126980, Cucsa.010990, Cucsa.078040, Cucsa.386730, Cucsa.126940, Cucsa.232180, Cucsa.240800, Cucsa.142400, Cucsa.058240, Cucsa.104330, Cucsa.176840, Cucsa.160530, Cucsa.150220, Cucsa.084660, Cucsa.084420, Cucsa.046270, Cucsa.250110, Cucsa.155220, Cucsa.160080, Cucsa.058400,
Cucsa.046120, Cucsa.394390, Cucsa.240640, Cucsa.236170, Cucsa.053520, Cucsa.355700, Cucsa.099690, Cucsa.260490, Cucsa.099300, Cucsa.142600, Cucsa.283810, Cucsa.102120, Cucsa.353210, Cucsa.388080, Cucsa.177000, Cucsa.055920, Cucsa.022930, Cucsa.017760, Cucsa.199800, Cucsa.175910, Cucsa.280320, Cucsa.281860, Cucsa.086080, Cucsa.123410, Cucsa.103060,
Cucsa.352580, Cucsa.195070, Cucsa.381840, Cucsa.212390, Cucsa.175370, Cucsa.212660, Cucsa.237820, Cucsa.137650, Cucsa.209570, Cucsa.325900, Cucsa.313340, Cucsa.284350, Cucsa.180480, Cucsa.286480, Cucsa.271910, Cucsa.018340, Cucsa.195130, Cucsa.266320, Cucsa.258830, Cucsa.067130, Cucsa.114620, Cucsa.260020, Cucsa.011690, Cucsa.158000, Cucsa.230740,
Cucsa.207630, Cucsa.091620, Cucsa.079570, Cucsa.167180, Cucsa.197470, Cucsa.106680, Cucsa.122100, Cucsa.240620, Cucsa.158640, Cucsa.176000, Cucsa.086910, Cucsa.259390, Cucsa.094690, Cucsa.117910, Cucsa.090850, Cucsa.133430, Cucsa.161640, Cucsa.239620, Cucsa.265890, Cucsa.058580, Cucsa.266040, Cucsa.303040, Cucsa.143890, Cucsa.136500, Cucsa.254590,
Cucsa.363100, Cucsa.159660, Cucsa.119480, Cucsa.205520, Cucsa.186150, Cucsa.205180, Cucsa.108770, Cucsa.119100, Cucsa.158600, Cucsa.068320, Cucsa.273670, Cucsa.395670, Cucsa.334600, Cucsa.174600, Cucsa.134450, Cucsa.260270, Cucsa.271800, Cucsa.359140, Cucsa.048750, Cucsa.061580, Cucsa.277150, Cucsa.206200, Cucsa.199850, Cucsa.236090, Cucsa.273350,
Cucsa.260910, Cucsa.250450, Cucsa.322370, Cucsa.076480, Cucsa.109570, Cucsa.149570, Cucsa.338130, Cucsa.318620, Cucsa.359960, Cucsa.259790, Cucsa.049500, Cucsa.256600, Cucsa.219520, Cucsa.078020, Cucsa.241720, Cucsa.157430, Cucsa.072900, Cucsa.280820, Cucsa.113340, Cucsa.114820, Cucsa.132560, Cucsa.118360, Cucsa.396050, Cucsa.149610, Cucsa.087780,
Cucsa.335270, Cucsa.141900, Cucsa.341070, Cucsa.103300, Cucsa.060120, Cucsa.386850, Cucsa.157990, Cucsa.164740, Cucsa.377900, Cucsa.364480, Cucsa.250300, Cucsa.316830, Cucsa.360410, Cucsa.310430, Cucsa.319560, Cucsa.396010, Cucsa.096250, Cucsa.103000, Cucsa.049590, Cucsa.242690, Cucsa.105280, Cucsa.387990, Cucsa.152780, Cucsa.395500, Cucsa.387750,
Cucsa.258520, Cucsa.283550, Cucsa.342450, Cucsa.105910, Cucsa.325760, Cucsa.301090, Cucsa.323160, Cucsa.397300, Cucsa.045270, Cucsa.392010, Cucsa.362030, Cucsa.237940, Cucsa.034730, Cucsa.246740, Cucsa.154500, Cucsa.312460, Cucsa.131250, Cucsa.166980, Cucsa.239340, Cucsa.254830, Cucsa.048270, Cucsa.042750, Cucsa.148760, Cucsa.207290, Cucsa.008880,
Cucsa.340260, Cucsa.121820, Cucsa.302480, Cucsa.095430, Cucsa.160970, Cucsa.214060, Cucsa.009270, Cucsa.102870, Cucsa.120270, Cucsa.077000, Cucsa.283000, Cucsa.198820, Cucsa.087850, Cucsa.256250, Cucsa.200050, Cucsa.348320, Cucsa.058940, Cucsa.185300, Cucsa.050210, Cucsa.098260, Cucsa.187500, Cucsa.099710, Cucsa.107110, Cucsa.122790, Cucsa.127360,
Cucsa.383690, Cucsa.339340, Cucsa.105680, Cucsa.280420, Cucsa.213640, Cucsa.062070, Cucsa.157800, Cucsa.283770, Cucsa.381290, Cucsa.366640, Cucsa.139500, Cucsa.240890, Cucsa.289170, Cucsa.307130, Cucsa.327770, Cucsa.087660, Cucsa.019370, Cucsa.279000, Cucsa.202430, Cucsa.026890, Cucsa.152080, Cucsa.109500.1, Cucsa.065670, Cucsa.205580, Cucsa.163080,
Cucsa.058350, Cucsa.326900, Cucsa.337050, Cucsa.105580, Cucsa.325860, Cucsa.167520, Cucsa.237450, Cucsa.319580, Cucsa.276280, Cucsa.046430, Cucsa.249860, Cucsa.365050, Cucsa.111230, Cucsa.334190, Cucsa.102430, Cucsa.047000, Cucsa.339550.1, Cucsa.157930, Cucsa.311650, Cucsa.142210, Cucsa.252100, Cucsa.231860, Cucsa.079280, Cucsa.251290, Cucsa.144170,
Cucsa.242730, Cucsa.254740, Cucsa.115480, Cucsa.321500, Cucsa.108150, Cucsa.311070, Cucsa.391890, Cucsa.312830, Cucsa.131890, Cucsa.146730, Cucsa.188640, Cucsa.129290, Cucsa.306560, Cucsa.055300, Cucsa.044730, Cucsa.201790, Cucsa.045280, Cucsa.288630, Cucsa.260340, Cucsa.002270, Cucsa.393990, Cucsa.175500, Cucsa.283290, Cucsa.002310, Cucsa.339580,
Cucsa.312970, Cucsa.048110, Cucsa.127070, Cucsa.136200, Cucsa.096240, Cucsa.180120, Cucsa.197300, Cucsa.271930, Cucsa.042390, Cucsa.272560, Cucsa.153260, Cucsa.019330, Cucsa.303660, Cucsa.087730, Cucsa.241520, Cucsa.197030, Cucsa.051610, Cucsa.391830, Cucsa.091370, Cucsa.312130, Cucsa.095560, Cucsa.049040, Cucsa.173410, Cucsa.107610, Cucsa.237850,
Cucsa.326120, Cucsa.303440, Cucsa.083190, Cucsa.219800, Cucsa.122990, Cucsa.373430, Cucsa.397270, Cucsa.273930, Cucsa.085260, Cucsa.257110, Cucsa.118880, Cucsa.032930, Cucsa.240760, Cucsa.075800, Cucsa.176400, Cucsa.365820, Cucsa.083940, Cucsa.143770, Cucsa.032440, Cucsa.121050, Cucsa.083730, Cucsa.126850, Cucsa.104880, Cucsa.160160, Cucsa.231980,
Cucsa.165100, Cucsa.273380, Cucsa.236990, Cucsa.099290, Cucsa.384840, Cucsa.130310, Cucsa.341440, Cucsa.056090, Cucsa.252010, Cucsa.130490, Cucsa.063720, Cucsa.300090, Cucsa.285030, Cucsa.362460, Cucsa.055420, Cucsa.201490, Cucsa.099950, Cucsa.151770, Cucsa.097830, Cucsa.251260, Cucsa.205730, Cucsa.280500, Cucsa.257690, Cucsa.326080, Cucsa.326070,
Cucsa.275210, Cucsa.086890, Cucsa.126700, Cucsa.104430, Cucsa.040350, Cucsa.397930, Cucsa.048500, Cucsa.349700, Cucsa.388510, Cucsa.308460, Cucsa.104170, Cucsa.144430, Cucsa.102020, Cucsa.202490, Cucsa.089150, Cucsa.086900, Cucsa.342140, Cucsa.153270, Cucsa.088710, Cucsa.140240, Cucsa.200370, Cucsa.220080, Cucsa.360750, Cucsa.032710, Cucsa.391620,
Cucsa.219890, Cucsa.391910, Cucsa.391750, Cucsa.314010, Cucsa.177010, Cucsa.318640, Cucsa.149600, Cucsa.200010, Cucsa.321060, Cucsa.169030, Cucsa.245460, Cucsa.291730, Cucsa.177240, Cucsa.108590, Cucsa.174610, Cucsa.383480, Cucsa.117900, Cucsa.322280, Cucsa.036190, Cucsa.139490, Cucsa.115600, Cucsa.144230, Cucsa.253320, Cucsa.111440, Cucsa.307460,
Cucsa.049030, Cucsa.301940, Cucsa.370610, Cucsa.255310, Cucsa.133340, Cucsa.093670, Cucsa.023970, Cucsa.167450, Cucsa.239910, Cucsa.045460, Cucsa.094440, Cucsa.301900, Cucsa.033870, Cucsa.202340, Cucsa.327130, Cucsa.283270, Cucsa.121760, Cucsa.149980, Cucsa.341380, Cucsa.091290, Cucsa.200040, Cucsa.219000, Cucsa.212710, Cucsa.101770, Cucsa.101550,
Cucsa.384720, Cucsa.365450, Cucsa.186200, Cucsa.255520, Cucsa.048030, Cucsa.105710, Cucsa.077210, Cucsa.066430, Cucsa.044490, Cucsa.339380, Cucsa.097980, Cucsa.160990, Cucsa.075940, Cucsa.102400, Cucsa.098440, Cucsa.180550, Cucsa.283210, Cucsa.094940, Cucsa.386800, Cucsa.072620, Cucsa.089370, Cucsa.367220, Cucsa.018060, Cucsa.083780, Cucsa.019590,
Cucsa.283060, Cucsa.065740, Cucsa.254370, Cucsa.117660, Cucsa.086390, Cucsa.146640, Cucsa.200060, Cucsa.042150, Cucsa.255940, Cucsa.282930, Cucsa.388370, Cucsa.140720, Cucsa.247850, Cucsa.128840, Cucsa.317130, Cucsa.026860, Cucsa.202170, Cucsa.148860, Cucsa.175770, Cucsa.198080, Cucsa.142200, Cucsa.254820, Cucsa.007350, Cucsa.241890, Cucsa.153090,
Cucsa.361050, Cucsa.130450, Cucsa.259580, Cucsa.369160, Cucsa.232330, Cucsa.090330, Cucsa.251430, Cucsa.120830, Cucsa.335500, Cucsa.357360, Cucsa.142730, Cucsa.320400, Cucsa.312390, Cucsa.129630, Cucsa.363610, Cucsa.129300, Cucsa.084590, Cucsa.148390, Cucsa.018110, Cucsa.148520, Cucsa.142680, Cucsa.399990, Cucsa.318540, Cucsa.352200, Cucsa.102060,
Cucsa.134730, Cucsa.256040, Cucsa.170730, Cucsa.327400, Cucsa.205120, Cucsa.373310, Cucsa.019620, Cucsa.388280, Cucsa.072880, Cucsa.256980, Cucsa.147050, Cucsa.239410, Cucsa.395430, Cucsa.318720, Cucsa.185830, Cucsa.323240, Cucsa.078810, Cucsa.352740, Cucsa.159110, Cucsa.112670, Cucsa.275690, Cucsa.254560, Cucsa.366560, Cucsa.249300, Cucsa.353910,
Cucsa.025340, Cucsa.138920, Cucsa.089240, Cucsa.306820, Cucsa.357340, Cucsa.334680, Cucsa.267080, Cucsa.313070, Cucsa.116590, Cucsa.345320, Cucsa.142720, Cucsa.185440, Cucsa.272320, Cucsa.202030, Cucsa.399980, Cucsa.342780, Cucsa.164980, Cucsa.394520, Cucsa.321120, Cucsa.202180, Cucsa.079050, Cucsa.231890, Cucsa.005460, Cucsa.167340, Cucsa.173440,
Cucsa.078260, Cucsa.379840, Cucsa.074600, Cucsa.242590, Cucsa.348880, Cucsa.075890, Cucsa.285430, Cucsa.104840, Cucsa.128070, Cucsa.375410, Cucsa.346020, Cucsa.265840, Cucsa.072710, Cucsa.045060, Cucsa.201470, Cucsa.308810, Cucsa.237790, Cucsa.117240, Cucsa.308250, Cucsa.119880, Cucsa.253030, Cucsa.092260, Cucsa.132310, Cucsa.274390, Cucsa.174760,
Cucsa.198530, Cucsa.144190, Cucsa.379950, Cucsa.355580, Cucsa.005140, Cucsa.322040, Cucsa.128590, Cucsa.306980, Cucsa.046990, Cucsa.058290, Cucsa.167130, Cucsa.161840, Cucsa.321990, Cucsa.271470, Cucsa.359310, Cucsa.166480, Cucsa.041740, Cucsa.075660, Cucsa.200070, Cucsa.219730, Cucsa.291710, Cucsa.005370, Cucsa.047780, Cucsa.100140, Cucsa.319420,
Cucsa.263990, Cucsa.036400, Cucsa.207520, Cucsa.095130, Cucsa.205610, Cucsa.338950, Cucsa.246950, Cucsa.213140, Cucsa.308530, Cucsa.111150, Cucsa.032470, Cucsa.394630, Cucsa.113670, Cucsa.292630, Cucsa.065540, Cucsa.198830, Cucsa.066030, Cucsa.048880, Cucsa.255820, Cucsa.108810, Cucsa.081220, Cucsa.325960, Cucsa.364960, Cucsa.357590, Cucsa.007840,
Cucsa.326910, Cucsa.130220, Cucsa.322890, Cucsa.338940, Cucsa.058470, Cucsa.180410, Cucsa.079370, Cucsa.176580, Cucsa.117770, Cucsa.318570, Cucsa.017060, Cucsa.308170, Cucsa.300030, Cucsa.232720, Cucsa.301920, Cucsa.390850, Cucsa.383120, Cucsa.340040, Cucsa.250610, Cucsa.051220, Cucsa.176810, Cucsa.237030, Cucsa.368550, Cucsa.012600, Cucsa.090550,
Cucsa.326010, Cucsa.395710, Cucsa.302970, Cucsa.144440, Cucsa.242380, Cucsa.097760, Cucsa.213110, Cucsa.258070, Cucsa.360910, Cucsa.072830, Cucsa.256870, Cucsa.237190, Cucsa.107040, Cucsa.339490, Cucsa.160430, Cucsa.328850, Cucsa.356300, Cucsa.164290, Cucsa.322480, Cucsa.364830, Cucsa.066780, Cucsa.353040, Cucsa.109490, Cucsa.183380, Cucsa.060050,
Cucsa.339950, Cucsa.218860, Cucsa.047430, Cucsa.157400, Cucsa.047820, Cucsa.198730, Cucsa.071060, Cucsa.307970, Cucsa.166190, Cucsa.023960, Cucsa.192130, Cucsa.076120, Cucsa.024070, Cucsa.024040, Cucsa.134290, Cucsa.335470, Cucsa.307920, Cucsa.247750, Cucsa.012160, Cucsa.328210, Cucsa.140670, Cucsa.283590, Cucsa.162580, Cucsa.089330, Cucsa.302150,
Cucsa.089470, Cucsa.050020, Cucsa.322250, Cucsa.078060, Cucsa.377800, Cucsa.320540, Cucsa.194100, Cucsa.341250, Cucsa.133130, Cucsa.377850, Cucsa.152790, Cucsa.290260, Cucsa.218180, Cucsa.395720, Cucsa.117230, Cucsa.149490, Cucsa.242700, Cucsa.251100, Cucsa.097100, Cucsa.091540, Cucsa.257980, Cucsa.193060, Cucsa.025390, Cucsa.370340, Cucsa.252790,
Cucsa.032290, Cucsa.075520, Cucsa.299470, Cucsa.046260, Cucsa.256420, Cucsa.251320, Cucsa.222220, Cucsa.057830, Cucsa.383700, Cucsa.167120, Cucsa.306850, Cucsa.196500, Cucsa.165620, Cucsa.090130, Cucsa.060080, Cucsa.149260, Cucsa.248450, Cucsa.034580, Cucsa.341950, Cucsa.388150, Cucsa.232340, Cucsa.284110, Cucsa.346010, Cucsa.075790, Cucsa.397160,
Cucsa.254790, Cucsa.027620, Cucsa.005300, Cucsa.271850, Cucsa.080140, Cucsa.355940, Cucsa.280900, Cucsa.043120, Cucsa.100910, Cucsa.394130, Cucsa.362130, Cucsa.313000, Cucsa.255120, Cucsa.132470, Cucsa.032020, Cucsa.089760, Cucsa.061570, Cucsa.075810, Cucsa.174620, Cucsa.079390, Cucsa.075690, Cucsa.149580, Cucsa.322450, Cucsa.156000, Cucsa.325790,
Cucsa.394070, Cucsa.106740, Cucsa.112920, Cucsa.244430, Cucsa.073770, Cucsa.002970, Cucsa.213610, Cucsa.093770, Cucsa.121480, Cucsa.338040, Cucsa.053500, Cucsa.205230, Cucsa.384730, Cucsa.352310, Cucsa.312140, Cucsa.067070, Cucsa.142760, Cucsa.239900, Cucsa.383760, Cucsa.278560, Cucsa.300700, Cucsa.096960, Cucsa.368720, Cucsa.258690, Cucsa.285090,
Cucsa.105290, Cucsa.253350, Cucsa.292660, Cucsa.012670, Cucsa.300720, Cucsa.254760, Cucsa.043690, Cucsa.120710, Cucsa.088530, Cucsa.353080, Cucsa.133440, Cucsa.257460, Cucsa.362870, Cucsa.342950, Cucsa.361060, Cucsa.048810, Cucsa.091550, Cucsa.295150, Cucsa.218640, Cucsa.368560, Cucsa.378640, Cucsa.195180, Cucsa.197210, Cucsa.102750, Cucsa.114270,
Cucsa.111790, Cucsa.166080, Cucsa.257610, Cucsa.142800, Cucsa.327880, Cucsa.273460, Cucsa.255400, Cucsa.205710, Cucsa.311240, Cucsa.377320, Cucsa.148530, Cucsa.182630, Cucsa.251510, Cucsa.365690, Cucsa.149890, Cucsa.046470, Cucsa.241710, Cucsa.102930, Cucsa.069730, Cucsa.067880, Cucsa.283390, Cucsa.009260, Cucsa.097090, Cucsa.024120, Cucsa.196560,
Cucsa.201390, Cucsa.103500, Cucsa.339170, Cucsa.136700, Cucsa.285420, Cucsa.076450, Cucsa.011780, Cucsa.091410, Cucsa.378180, Cucsa.175350, Cucsa.300100, Cucsa.383350, Cucsa.356230, Cucsa.035260, Cucsa.395800, Cucsa.207400, Cucsa.322470, Cucsa.091610, Cucsa.337300, Cucsa.237460, Cucsa.048780, Cucsa.193430, Cucsa.166340, Cucsa.197440, Cucsa.180580,
Cucsa.239550, Cucsa.002950, Cucsa.133150, Cucsa.397190, Cucsa.088010, Cucsa.129330, Cucsa.116230, Cucsa.240160, Cucsa.332530, Cucsa.103520, Cucsa.170370, Cucsa.197910, Cucsa.259280, Cucsa.120680, Cucsa.031390, Cucsa.195120, Cucsa.144110, Cucsa.255550, Cucsa.254380, Cucsa.006950, Cucsa.313940, Cucsa.363070, Cucsa.364660, Cucsa.368420, Cucsa.162760,
Cucsa.098210, Cucsa.129420, Cucsa.043100, Cucsa.108650, Cucsa.313730, Cucsa.241730, Cucsa.355720, Cucsa.285670, Cucsa.282920, Cucsa.328000, Cucsa.195190, Cucsa.126370, Cucsa.238490, Cucsa.229700, Cucsa.159650, Cucsa.120960, Cucsa.255620, Cucsa.042490, Cucsa.263960, Cucsa.327860, Cucsa.251940, Cucsa.322900, Cucsa.346510, Cucsa.364970, Cucsa.126880,
Cucsa.285800, Cucsa.341080, Cucsa.189330, Cucsa.166250, Cucsa.180490, Cucsa.048970, Cucsa.043160, Cucsa.107060, Cucsa.029900, Cucsa.205470, Cucsa.235660, Cucsa.303410, Cucsa.041830, Cucsa.135390, Cucsa.160930, Cucsa.004570, Cucsa.205490, Cucsa.340630, Cucsa.118980, Cucsa.248980, Cucsa.095740, Cucsa.033730, Cucsa.098580, Cucsa.374690, Cucsa.273410,
Cucsa.041500, Cucsa.119700, Cucsa.147860, Cucsa.207730, Cucsa.176100, Cucsa.185490, Cucsa.299450, Cucsa.334870, Cucsa.094140, Cucsa.078420, Cucsa.321320, Cucsa.094490, Cucsa.297710, Cucsa.007860, Cucsa.130830, Cucsa.139410, Cucsa.212960, Cucsa.031930, Cucsa.286630, Cucsa.165160, Cucsa.158330, Cucsa.383050, Cucsa.053610, Cucsa.202460, Cucsa.388310,
Cucsa.194310, Cucsa.330590, Cucsa.325770, Cucsa.332350, Cucsa.365950, Cucsa.282050, Cucsa.239600, Cucsa.136670, Cucsa.197320, Cucsa.101400, Cucsa.364130, Cucsa.058250, Cucsa.313210, Cucsa.251810, Cucsa.373420, Cucsa.281910, Cucsa.319640, Cucsa.043090, Cucsa.143160, Cucsa.095260, Cucsa.114160, Cucsa.147790, Cucsa.369180, Cucsa.135100, Cucsa.175520,
Cucsa.098780, Cucsa.163180, Cucsa.259710, Cucsa.394410, Cucsa.058430, Cucsa.273590, Cucsa.133030, Cucsa.011960, Cucsa.283800, Cucsa.306640, Cucsa.374220, Cucsa.255460, Cucsa.193370, Cucsa.326660, Cucsa.245820, Cucsa.307360, Cucsa.234370, Cucsa.100870, Cucsa.300760, Cucsa.338640, Cucsa.339210, Cucsa.197960, Cucsa.060530, Cucsa.301810, Cucsa.114980,
Cucsa.149700, Cucsa.181750, Cucsa.200380, Cucsa.106750, Cucsa.228710, Cucsa.083310, Cucsa.325260, Cucsa.311130, Cucsa.267260, Cucsa.255150, Cucsa.364900, Cucsa.076340, Cucsa.308140, Cucsa.256350, Cucsa.066630, Cucsa.094640, Cucsa.149660, Cucsa.192090, Cucsa.185690, Cucsa.189460, Cucsa.038880, Cucsa.234910, Cucsa.197170, Cucsa.177040, Cucsa.121940,
Cucsa.251490, Cucsa.106950, Cucsa.228240, Cucsa.240420, Cucsa.205190, Cucsa.049930, Cucsa.200330, Cucsa.245450, Cucsa.283490, Cucsa.114900, Cucsa.259380, Cucsa.253450, Cucsa.356430, Cucsa.273530, Cucsa.092290, Cucsa.383890, Cucsa.282690, Cucsa.174840, Cucsa.271050, Cucsa.364800, Cucsa.031310, Cucsa.104530, Cucsa.036180, Cucsa.165390, Cucsa.352720,
Cucsa.286580, Cucsa.161890, Cucsa.271310, Cucsa.059050, Cucsa.273290, Cucsa.236060, Cucsa.046490, Cucsa.049060, Cucsa.058390, Cucsa.302440, Cucsa.048580, Cucsa.088400, Cucsa.302030, Cucsa.027480, Cucsa.285730, Cucsa.198180, Cucsa.184330, Cucsa.092110, Cucsa.256120, Cucsa.283840, Cucsa.236420, Cucsa.259570, Cucsa.013930, Cucsa.178660, Cucsa.181920,
Cucsa.366600, Cucsa.177100, Cucsa.228020, Cucsa.069300, Cucsa.038080, Cucsa.066930, Cucsa.160670, Cucsa.192160, Cucsa.285260, Cucsa.137730, Cucsa.096090, Cucsa.205290, Cucsa.318750, Cucsa.241630, Cucsa.280890, Cucsa.070240, Cucsa.321690, Cucsa.253990, Cucsa.365800, Cucsa.197650, Cucsa.217800, Cucsa.048050, Cucsa.180110, Cucsa.141780, Cucsa.044750

Regulon: Cucsa.136780 targets
